Transport, Outer Membrane Porin in Glycomyces harbinensis CGMCC 4 3516
Subsystem of EMBL GEMs Glycomyces harbinensis CGMCC 4 3516, a genome-scale metabolic model of Glycomyces harbinensis CGMCC 4 3516. It holds 56 reactions and 1 gene.
The model file names no subsystems; reactions are grouped by the subsystem or pathway that their identifiers have in BiGG, VMH, KEGG or MetaCyc, so a group may be only a fragment of its pathway.

- 2',3'-Cyclic AMP [extracellular space] <=> 2',3'-Cyclic AMP [periplasm]. 23cAMP transport via diffusion (extracellular to periplasm), no gene assigned.
- 2',3'-Cyclic CMP [extracellular space] <=> 2',3'-Cyclic CMP [periplasm]. 23cCMP transport via diffusion (extracellular to periplasm), no gene assigned.
- 2',3'-Cyclic GMP [extracellular space] <=> 2',3'-Cyclic GMP [periplasm]. 23cGMP transport via diffusion (extracellular to periplasm), no gene assigned.
- 2',3'-Cyclic UMP [extracellular space] <=> 2',3'-Cyclic UMP [periplasm]. 23cUMP transport via diffusion (extracellular to periplasm), no gene assigned.
- 3 Hydroxyphenylacetic acid [extracellular space] <=> 3 Hydroxyphenylacetic acid [periplasm]. 3 hydroxyphenylacetic acid transport via diffusion extracellular to periplasm, encoded by WP_091039680.1.
- L-alanine-D-glutamate-meso-2,6-diaminoheptanedioate [extracellular space] <=> L-alanine-D-glutamate-meso-2,6-diaminoheptanedioate [periplasm]. LalaDgluMdap (tripeptide) transport via diffusion (extracellular to periplasm), no gene assigned.
- 3'-UMP [extracellular space] <=> 3'-UMP [periplasm]. 3UMP transport via diffusion (extracellular to periplasm), no gene assigned.
- 5-Dehydro-D-gluconate [extracellular space] <=> 5-Dehydro-D-gluconate [periplasm]. 5-Dehydro-D-gluconate transport via diffusion (extracellular to periplasm), no gene assigned.
- O-Acetyl-L-serine [extracellular space] <=> O-Acetyl-L-serine [periplasm]. O-Acetyl-L-serine transport via diffusion (extracellular to periplasm), no gene assigned.
- AMP [extracellular space] <=> AMP [periplasm]. AMP transport via diffusion (extracellular to periplasm), no gene assigned.
- N-Acetyl-D-glucosamine(anhydrous)N-Acetylmuramic acid [extracellular space] <=> N-Acetyl-D-glucosamine(anhydrous)N-Acetylmuramic acid [periplasm]. GlcNAc-anhMurNAc transport via diffusion (extracellular to periplasm), no gene assigned.
- L-Arabinose [extracellular space] <=> L-Arabinose [periplasm]. L-arabinose transport via diffusion (extracellular to periplasm), no gene assigned.
- Arsenite [extracellular space] <=> Arsenite [periplasm]. Arsenite transport via diffusion (extracellular to periplasm), no gene assigned.
- Butanesulfonate [extracellular space] <=> Butanesulfonate [periplasm]. Butanesulfonate transport via diffusion (extracellular to periplasm), no gene assigned.
- Butyrate (n-C4:0) [extracellular space] <=> Butyrate (n-C4:0) [periplasm]. Butyrate transport via diffusion (extracellular to periplasm), no gene assigned.
- Calcium [extracellular space] <=> Calcium [periplasm]. Calcium (Ca+2) transport via diffusion (extracellular to periplasm) (EC 3.6.3.8), no gene assigned.
- Cadmium [extracellular space] <=> Cadmium [periplasm]. Cadmium (Cd+2) transport via diffusion (extracellular to periplasm), no gene assigned.
- Cys-Gly [extracellular space] <=> Cys-Gly [periplasm]. L-Cysteinylglycine transport via diffusion (extracellular to periplasm), no gene assigned.
- CMP [extracellular space] <=> CMP [periplasm]. CMP transport via diffusion (extracellular to periplasm), no gene assigned.
- Cu+ [extracellular space] <=> Cu+ [periplasm]. Copper (Cu+1) transport via diffusion (extracellular to periplasm), no gene assigned.
- DAMP [extracellular space] <=> DAMP [periplasm]. DAMP transport via diffusion (extracellular to periplasm), no gene assigned.
- D Arabinose [extracellular space] <=> D Arabinose [periplasm]. D-arabinose transport via diffusion (extracellular to periplasm), encoded by WP_091039680.1.
- Decanoate (n-C10:0) [extracellular space] <=> Decanoate (n-C10:0) [periplasm]. Decanoate transport via diffusion (extracellular to periplasm), no gene assigned.
- DCMP [extracellular space] <=> DCMP [periplasm]. DCMP transport via diffusion (extracellular to periplasm), no gene assigned.
- DGMP [extracellular space] <=> DGMP [periplasm]. DGMP transport via diffusion (extracellular to periplasm), no gene assigned.
- Deoxyguanosine [extracellular space] <=> Deoxyguanosine [periplasm]. Deoxyguanosine transport via diffusion (extracellular to periplasm), no gene assigned.
- DTMP [extracellular space] <=> DTMP [periplasm]. DTMP transport via diffusion (extracellular to periplasm), no gene assigned.
- Ethanesulfonate [extracellular space] <=> Ethanesulfonate [periplasm]. Ethanesulfonate transport via diffusion (extracellular to periplasm), no gene assigned.
- Sn-Glycero-3-phosphoethanolamine [extracellular space] <=> Sn-Glycero-3-phosphoethanolamine [periplasm]. Glycero-3-phosphoethanolamine transport via diffusion (extracellular to periplasm), no gene assigned.
- GMP [extracellular space] <=> GMP [periplasm]. GMP transport via diffusion (extracellular to periplasm), no gene assigned.
- Guanosine [extracellular space] <=> Guanosine [periplasm]. Guanosine transport via diffusion (extracellular to periplasm), no gene assigned.
- H2O [extracellular space] <=> H2O [periplasm]. H2O transport via diffusion (extracellular to periplasm), spontaneous (no gene).
- L-Idonate [extracellular space] <=> L-Idonate [periplasm]. L-idonate transport via diffusion (extracellular to periplasm), no gene assigned.
- L-Isoleucine [extracellular space] <=> L-Isoleucine [periplasm]. L-isoleucine transport via diffusion (extracellular to periplasm), no gene assigned.
- IMP [extracellular space] <=> IMP [periplasm]. IMP transport via diffusion (extracellular to periplasm), no gene assigned.
- Isethionic acid [extracellular space] <=> Isethionic acid [periplasm]. Isethionate transport via diffusion (extracellular to periplasm), no gene assigned.
- Magnesium [extracellular space] <=> Magnesium [periplasm]. Magnesium (Mg+2) transport via diffusion (extracellular to periplasm), no gene assigned.
- Ammonium [extracellular space] <=> Ammonium [periplasm]. Ammonia transport via diffusion (extracellular to periplasm), spontaneous (no gene).
- Nitrate [extracellular space] <=> Nitrate [periplasm]. Nitrate transport via diffusion (extracellular to periplasm), no gene assigned.
- Octanoate (n-C8:0) [extracellular space] <=> Octanoate (n-C8:0) [periplasm]. Octanoate transport via diffusion (extracellular to periplasm), no gene assigned.
- Propionate (n-C3:0) [extracellular space] <=> Propionate (n-C3:0) [periplasm]. Propionate transport via diffusion, no gene assigned.
- L-Prolinylglycine [extracellular space] <=> L-Prolinylglycine [periplasm]. L-Prolinylglycine transport via diffusion (extracellular to periplasm), no gene assigned.
- Putrescine [extracellular space] <=> Putrescine [periplasm]. Putrescine transport via diffusion (extracellular to periplasm), no gene assigned.
- Raffinose [extracellular space] <=> Raffinose [periplasm]. Raffinose transport transport via diffusion extracellular to periplasm, encoded by WP_091039680.1.
- D-Ribose [extracellular space] <=> D-Ribose [periplasm]. Ribose transport via diffusion (extracellular to periplasm), no gene assigned.
- Salicin [extracellular space] <=> Salicin [periplasm]. Salicin transport transport via diffusion extracellular to periplasm, encoded by WP_091039680.1.
- L-Serine [extracellular space] <=> L-Serine [periplasm]. L-serine transport via diffusion (extracellular to periplasm), no gene assigned.
- Shikimate [extracellular space] <=> Shikimate [periplasm]. Shikimate transport via diffusion (extracellular to periplasm), no gene assigned.
- Sulfate [extracellular space] <=> Sulfate [periplasm]. Sulfate transport via diffusion (extracellular to periplasm), no gene assigned.
- Sulfoacetate [extracellular space] <=> Sulfoacetate [periplasm]. Sulfoaceate transport via diffusion (extracellular to periplasm), no gene assigned.
- D-tartrate [extracellular space] <=> D-tartrate [periplasm]. D-tartrate transport via diffusion (extracellular to periplasm), no gene assigned.
- Taurine [extracellular space] <=> Taurine [periplasm]. Taurine transport via diffusion (extracellular to periplasm), no gene assigned.
- Thymidine [extracellular space] <=> Thymidine [periplasm]. Thymidine transport via diffusion (extracellular to periplasm), no gene assigned.
- UMP [extracellular space] <=> UMP [periplasm]. UMP transport via diffusion (extracellular to periplasm), no gene assigned.
- Xanthosine 5'-phosphate [extracellular space] <=> Xanthosine 5'-phosphate [periplasm]. XMP transport via diffusion (extracellular to periplasm), no gene assigned.
- Xanthosine [extracellular space] <=> Xanthosine [periplasm]. Xanthosine transport via diffusion (extracellular to periplasm), no gene assigned.